A KEGG organism pathway
Organism: Herbaspirillum seropedicae SmR1 (Prokaryotes > Bacteria > Betaproteobacteria > Herbaspirillum)
Projected from a reference pathway through KEGG orthologs, so not all of it need apply to this organism.

## Reaction sequence 1 (genes listed for only part of it)
(1) D-Glucose 1-phosphate => dTDP-glucose. Reaction R02328. No gene is listed for this step.
(2) dTDP-glucose => dTDP-4-oxo-6-deoxy-D-glucose. dTDP-glucose <=> dTDP-4-oxo-6-deoxy-D-glucose + H2O (R06513, EC 4.2.1.46). Catalysed by dTDP-glucose 4,6-dehydratase: rfbB (Hsero_4410).
(3) dTDP-4-oxo-6-deoxy-D-glucose <=> dTDP-4-dehydro-beta-L-rhamnose (R06514, EC 5.1.3.13). Catalysed by dTDP-4-dehydrorhamnose 3,5-epimerase: rfbC (Hsero_4411).
(4) dTDP-4-dehydro-beta-L-rhamnose => dTDP-L-rhamnose. dTDP-L-rhamnose + NADP+ <=> dTDP-4-dehydro-beta-L-rhamnose + NADPH + H+ (R02777, EC 1.1.1.133). Catalysed by dTDP-4-dehydrorhamnose reductase: Hsero_4372, rfbD (Hsero_4218).

## Further reactions
- D-Glucose 1-phosphate <=> D-Glucose 6-phosphate (R08639, EC 5.4.2.2). Catalysed by phosphoglucomutase: pgm (Hsero_2663); phosphomannomutase / phosphoglucomutase: cpsG (Hsero_0472).
- 1D-myo-Inositol 3-phosphate => myo-Inositol. 1D-myo-Inositol 3-phosphate + H2O <=> myo-Inositol + Orthophosphate (R01187, EC 3.1.3.25). Catalysed by myo-inositol-1(or 4)-monophosphatase: suhB (Hsero_1723).
- myo-Inositol => 2,4,6/3,5-Pentahydroxycyclohexanone. myo-Inositol + NAD+ <=> 2,4,6/3,5-Pentahydroxycyclohexanone + NADH + H+ (R01183, EC 1.1.1.18). Catalysed by myo-inositol 2-dehydrogenase / D-chiro-inositol 1-dehydrogenase: Hsero_2421, Hsero_2422.
- D-Glucose => D-Glucose 6-phosphate. ATP + D-Glucose <=> ADP + D-Glucose 6-phosphate (R00299, EC 2.7.1.2). Catalysed by glucokinase: glk (Hsero_3580).

This pathway is Streptomycin biosynthesis - Herbaspirillum seropedicae SmR1.
KEGG pathway hse00521
Class: Metabolism > Biosynthesis of other secondary metabolites

Streptomycin is an aminocyclitol-aminoglycoside antibiotic produced by Streptomyces griseus. Streptomycin consists of aminocyclitol (streptidine), 6-deoxyhexose (streptose), and N-methyl-L-glucosamine moieties, which are formed by independent biosynthetic pathways. All of the moieties are derived from D-glucose. The streptidine moiety is synthesized via myo-inositol, which is then oxidized at C-1 and transaminated to give scyllo-inosamine. After phosphorylation, the compound is transamidinated by arginine. The same procedure is repeated at the C-3 position. The streptose moiety is made from D-glucose via a dTDP-glucose pathway. The exact biosynthetic route for the N-methyl-L-glucosamine moiety is unknown, though the biosynthetic gene cluster have been proposed.
